Organism: Pisum sativum
Source: MapMan bin assignment (PLAZA 5.0)

Genes assigned to this bin (1):
- Psat1g097880

MapMan bin: Photosynthesis > photophosphorylation > photosystem I > LHC-I complex > component LHCa1
Identifier: 1.1.4.1.1
Parent bin: Photosynthesis > photophosphorylation > photosystem I > LHC-I complex
